# Chromatin organisation > nucleosome remodeling > SWR1 chromatin remodeling complex > SWR1/NuA4-complexes shared module > component ARP4

Organism: Cenchrus purpureus
Source: MapMan bin assignment (PLAZA 5.0)

Genes assigned to this bin (3):
- GWHGAORA025936
- GWHGAORA025900
- GWHGAORA054120

Identifier: 12.4.4.7.1
Parent bin: Chromatin organisation > nucleosome remodeling > SWR1 chromatin remodeling complex > SWR1/NuA4-complexes shared module
